MapMan bin: Nucleotide metabolism > purines > salvage pathway
Species: Lotus japonicus
Database: MapMan bin assignment (MapMan store resource 543)
Identifier: 6.1.3
Parent bin: Nucleotide metabolism > purines
Child terms with annotated genes: Nucleotide metabolism > purines > salvage pathway > adenine phosphoribosyltransferase (APT) (3); Nucleotide metabolism > purines > salvage pathway > adenosine kinase (ADK) (2)

Nucleotide metabolism > purines > salvage pathway > adenine phosphoribosyltransferase (APT) (3):
lotjagi1g1v0360900 lotjagi1g1v0382400 lotjagi2g1v0425300

Nucleotide metabolism > purines > salvage pathway > adenosine kinase (ADK) (2):
lotjagi1g1v0689800, lotjagi5g1v0080200
